One subsystem of EMBL GEMs Thermobifida cellulosilytica TB100, a genome-scale metabolic model of Thermobifida cellulosilytica TB100: 7 reactions and 3 genes.
The model file names no subsystems; reactions are grouped by the subsystem or pathway that their identifiers have in BiGG, VMH, KEGG or MetaCyc, so a group may be only a fragment of its pathway.

1. Alpha amylase, EC 3.2.1.1
   Starch → Dextrin  (extracellular space)
   Genes: WP_068752886.1

2. Aldehyde dehydrogenase  propanal  NAD
   H2O + NAD+ + Propanal → 2 H+ + NADH + Propionate (n-C3:0)  (cytosol)
   Genes: WP_068756091.1

3. Aldehyde dehydrogenase  aminoacetaldehyde  NAD
   H2O + NAD+ + Aminoacetaldehyde → Glycine + H+ + NADH  (cytosol)
   Genes: WP_068756091.1

4. Aldehyde dehydrogenase  hexanal  NAD, EC 1.2.1.3, 1.2.1.36, 1.2.1.48
   H2O + NAD+ + Hexanal → 2 H+ + Hexanoate (n-C6:0) + NADH  (cytosol)
   Genes: WP_068756091.1

5. Arabinose reductase, EC 1.1.1.2, 1.1.1.21
   L-Arabinose + H+ + NADPH ⇌ NADP+ + L Arabinitol  (cytosol)
   Genes: WP_068758468.1

6. Inositol catabolic reactions  lumped
   ATP + 2-Inosose → ADP + Dihydroxyacetone phosphate + 2 H+ + Malonate semialdehyde  (cytosol)

7. Methyl cis aconitase
   2-Methylcitrate ⇌ Methylisocitrate  (cytosol)

Genes: WP_068752886.1, WP_068756091.1, WP_068758468.1

Subsystem: Carbohydrates and related molecules